Secologanin and strictosidine biosynthesis

Organism: Actinidia chinensis
Source: Plant Reactome R-ACH-1119438; GO: terpenoid biosynthetic process (GO:0016114)

Inferred computationally, by protein orthology, from the curated rice pathway; names of forms and residue numbers follow that pathway's proteins.

Part of: Secondary metabolism

Steps in order:

Reaction 1: Aromatic-L-amino-acid decarboxylase
Inputs: L-Trp
Outputs: CO2 + tryptamine
Compartment: cytosol
Catalysed by: Tryptophan decarboxylase, aromatic-L-amino-acid decarboxylase activity (EC 4.1.1.28)
Where:
  L-Trp = L-tryptophan zwitterion
  Tryptophan decarboxylase = any of CEY00_Acc19037, Homologues of Tryptophan decarboxylase (LOC_OS10G26110.1), CEY00_Acc25651
  Homologues of Tryptophan decarboxylase (LOC_OS10G26110.1) = any of CEY00_Acc19039, CEY00_Acc19038
Leads to: step 2
Leads on, in another pathway, to: tryptamine+H2O+O2->ammonia+indole acetaldehyde+H2O2 (in IAA biosynthesis I); tryptamine+O2+NADPH->N-hydroxyl-tryptamine+H2O+NADP+ (in IAA biosynthesis I)

Reaction 2: Strictosidine synthase
Inputs: tryptamine + secologanin
Outputs: strictosidine + H2O
Compartment: cytosol
Catalysed by: strictosidine synthase, strictosidine synthase activity (EC 3.5.99.13)
Where:
  strictosidine = 3alpha(S)-strictosidine
  strictosidine synthase = any of CEY00_Acc02288, Homologues of strictosidine synthase (LOC_OS03G53950.1), CEY00_Acc02144, Homologues of strictosidine synthase (LOC_OS07G42250.1), CEY00_Acc23102
  Homologues of strictosidine synthase (LOC_OS03G53950.1) = any of CEY00_Acc32048, CEY00_Acc30001
  Homologues of strictosidine synthase (LOC_OS07G42250.1) = any of CEY00_Acc33008, CEY00_Acc23391, CEY00_Acc33637, CEY00_Acc23390

Participating genes (13): CEY00_Acc02144, CEY00_Acc02288, CEY00_Acc19037, CEY00_Acc19038, CEY00_Acc19039, CEY00_Acc23102, CEY00_Acc23390, CEY00_Acc23391, CEY00_Acc25651, CEY00_Acc30001, CEY00_Acc32048, CEY00_Acc33008, CEY00_Acc33637